Reactions with no subsystem in unclassified Ruminococcaceae (metagenomic species pangenome msp_0784) (part 2 of 3)
Subsystem of Gut microbiome atlas model msp_0784, a genome-scale metabolic model of unclassified Ruminococcaceae (metagenomic species pangenome msp_0784). It holds 452 reactions.

- Hexadecenoyl-ACP + 1-hexadec-9-enoyl-sn-glycerol 3-phosphate -> ACP + 1,2-dihexadec-9-enoyl-sn-glycerol 3-phosphate in the cytosol. 1-hexadec-7-enoyl-sn-glycerol 3-phosphate O-acyltransferase (n-C16:1) (EC 2.3.1.51), no gene assigned.
- H2O + 1-hexadec-9-enoyl-sn-glycerol 3-phosphate -> H+ + Glycerol-3-phosphate + hexadecenoate in the cytosol. Lysophospholipase L1 (2-acylglycerophosphotidate, n-C16:1) (periplasm) (EC 3.1.1.5), no gene assigned.
- Glycerol-3-phosphate + Octadecanoyl-ACP -> ACP + 1-octadecanoyl-sn-glycerol 3-phosphate in the cytosol. glycerol-3-phosphate acyltransferase (C18:0) (EC 2.3.1.15), no gene assigned.
- Octadecanoyl-ACP + 1-octadecanoyl-sn-glycerol 3-phosphate -> ACP + 1,2-dioctadecanoyl-sn-glycerol 3-phosphate in the cytosol. 1-octadecanoyl-sn-glycerol 3-phosphate O-acyltransferase (n-C18:0) (EC 2.3.1.51), no gene assigned.
- H2O + 1-octadecanoyl-sn-glycerol 3-phosphate -> H+ + Glycerol-3-phosphate + ocdca in the cytosol. Lysophospholipase L1 (2-acylglycerophosphotidate, n-C18:0) (periplasm) (EC 3.1.1.5), no gene assigned.
- Glycerol-3-phosphate + Palmitoyl-CoA -> CoA + 1-hexadecanoyl-sn-glycerol 3-phosphate in the cytosol. palmitoyl-glycerol-3-phosphate O-acyltransferase (EC 2.3.1.15), no gene assigned.
- Palmitoyl-CoA + 1-hexadecanoyl-sn-glycerol 3-phosphate -> CoA + 1,2-dihexadecanoyl-sn-glycerol 3-phosphate in the cytosol. palmitoyl-1-acylglycerol-3-phosphate O-acyltransferase (EC 2.3.1.51), no gene assigned.
- Glycerol-3-phosphate + fa11coa -> CoA + 1-isoheptadecanoyl-sn-glycerol 3-phosphate in the cytosol. isoheptadecanoyl-glycerol-3-phosphate O-acyltransferase (EC 2.3.1.15), no gene assigned.
- fa11coa + 1-isoheptadecanoyl-sn-glycerol 3-phosphate -> CoA + 1,2-diisoheptadecanoyl-sn-glycerol 3-phosphate in the cytosol. isoheptadecanoyl-1-acylglycerol-3-phosphate O-acyltransferase (EC 2.3.1.51), no gene assigned.
- Glycerol-3-phosphate + fa12coa -> CoA + 1-anteisoheptadecanoyl-sn-glycerol 3-phosphate in the cytosol. anteisoheptadecanoyl-glycerol-3-phosphate O-acyltransferase (EC 2.3.1.15), no gene assigned.
- fa12coa + 1-anteisoheptadecanoyl-sn-glycerol 3-phosphate -> CoA + 1,2-dianteisoheptadecanoyl-sn-glycerol 3-phosphate in the cytosol. anteisoheptadecanoyl-1-acylglycerol-3-phosphate O-acyltransferase (EC 2.3.1.51), no gene assigned.
- Glycerol-3-phosphate + fa1coa -> CoA + 1-isotetradecanoyl-sn-glycerol 3-phosphate in the cytosol. isotetradecanoyl-glycerol-3-phosphate O-acyltransferase (EC 2.3.1.15), no gene assigned.
- fa1coa + 1-isotetradecanoyl-sn-glycerol 3-phosphate -> CoA + 1,2-diisotetradecanoyl-sn-glycerol 3-phosphate in the cytosol. isotetradecanoyl-1-acylglycerol-3-phosphate O-acyltransferase (EC 2.3.1.51), no gene assigned.
- Glycerol-3-phosphate + fa3coa -> CoA + 1-isopentadecanoyl-sn-glycerol 3-phosphate in the cytosol. isopentadecanoyl-glycerol-3-phosphate O-acyltransferase (EC 2.3.1.15), no gene assigned.
- fa3coa + 1-isopentadecanoyl-sn-glycerol 3-phosphate -> CoA + 1,2-diisopentadecanoyl-sn-glycerol 3-phosphate in the cytosol. isopentadecanoyl-1-acylglycerol-3-phosphate O-acyltransferase (EC 2.3.1.51), no gene assigned.
- Glycerol-3-phosphate + fa4coa -> CoA + 1-anteisopentadecanoyl-sn-glycerol 3-phosphate in the cytosol. anteisopentadecanoyl-glycerol-3-phosphate O-acyltransferase (EC 2.3.1.15), no gene assigned.
- fa4coa + 1-anteisopentadecanoyl-sn-glycerol 3-phosphate -> CoA + 1,2-dianteisopentadecanoyl-sn-glycerol 3-phosphate in the cytosol. anteisopentadecanoyl-1-acylglycerol-3-phosphate O-acyltransferase (EC 2.3.1.51), no gene assigned.
- Glycerol-3-phosphate + fa6coa -> CoA + 1-isohexadecanoyl-sn-glycerol 3-phosphate in the cytosol. isohexadecanoyl-glycerol-3-phosphate O-acyltransferase (EC 2.3.1.15), no gene assigned.
- fa6coa + 1-isohexadecanoyl-sn-glycerol 3-phosphate -> CoA + 1,2-diisohexadecanoyl-sn-glycerol 3-phosphate in the cytosol. isohexadecanoyl-1-acylglycerol-3-phosphate O-acyltransferase (EC 2.3.1.51), no gene assigned.
- ATP + CoA + H+ + ocdca -> PPi + AMP + strcoa in the cytosol. fatty-acid-CoA ligase (octadecanoate transport via vectoral Co-A coupling) (EC 6.2.1.3), no gene assigned.
- strcoa + 1-octadecanoyl-sn-glycerol 3-phosphate -> CoA + 1,2-dioctadecanoyl-sn-glycerol 3-phosphate in the cytosol. stearoyl-1-acylglycerol-3-phosphate O-acyltransferase (EC 2.3.1.51), no gene assigned.
- ATP + CoA + H+ + hexadecenoate -> PPi + AMP + Hexadecenoyl-CoA in the cytosol. fatty-acid-CoA ligase (hexadecenoate transport via vectoral Co-A coupling) (EC 6.2.1.3), no gene assigned.
- Myristoyl-CoA + 1-tetradecanoyl-sn-glycerol 3-phosphate -> CoA + 1,2-ditetradecanoyl-sn-glycerol 3-phosphate in the cytosol. myristoyl-1-acylglycerol-3-phosphate O-acyltransferase (EC 2.3.1.51), no gene assigned.
- ATP + CoA + H+ + octadecenoate -> PPi + AMP + Octadecenoyl-CoA in the cytosol. fatty-acid-CoA ligase (octadecenoate transport via vectoral Co-A coupling) (EC 6.2.1.3), no gene assigned.
- H2O + 1-tetradec-7-enoyl-sn-glycerol 3-phosphate -> H+ + Glycerol-3-phosphate + tetradecenoate in the cytosol. Lysophospholipase L1 (2-acylglycerophosphotidate, n-C14:1) (periplasm) (EC 3.1.1.5), no gene assigned.
- ATP + CoA + H+ + tetradecenoate -> PPi + AMP + Tetradecenoyl-CoA in the cytosol. fatty-acid-CoA ligase (tetradecenoate transport via vectoral Co-A coupling) (EC 6.2.1.3), no gene assigned.
- Dodecanoyl-ACP + 1-dodecanoyl-sn-glycerol 3-phosphate -> ACP + 1,2-didodecanoyl-sn-glycerol 3-phosphate in the cytosol. 1-tetradecanoyl-sn-glycerol 3-phosphate O-acyltransferase (n-C12:0) (EC 2.3.1.51), no gene assigned.
- H2O + 1-dodecanoyl-sn-glycerol 3-phosphate -> H+ + Glycerol-3-phosphate + ddca in the cytosol. Lysophospholipase L1 (2-acylglycerophosphotidate, n-C12:0) (periplasm) (EC 3.1.1.5), no gene assigned.
- ATP + CoA + H+ + ddca -> PPi + AMP + Lauroyl-CoA in the cytosol. fatty-acid-CoA ligase (dodecanoate transport via vectoral Co-A coupling) (EC 6.2.1.3), no gene assigned.
- NAD + CoA + 3-Oxo-2-methylpropanoate -> NADH + CO2 + Propionyl-CoA in the cytosol. 2-Methyl-3-oxopropanoate:NAD+ oxidoreductase (CoA-propanoylating) (EC 1.2.1.27), no gene assigned.
- H2O + Glycerone-phosphate -> Phosphate + H+ + Glycerone in the cytosol. Glycerone phosphate phosphohydrolase (alkaline optimum) (EC 3.1.3.1), no gene assigned.
- 2 S + Dethiobiotin -> BIOT + H2S in the cytosol. Dethiobiotin:sulfur sulfurtransferase (EC 2.8.1.6), no gene assigned.
- ATP + H+ + BIOT + Apo-[acetyl-CoA carboxylase] -> PPi + AMP + Holo-[acetyl-CoA carboxylase] in the cytosol. Biotin:apo-[acetyl-CoA:carbondioxide ligase (ADP-forming)] ligase (EC 6.3.4.15), no gene assigned.
- H2O + sn-glycero-3-Phospho-1-inositol -> Glycerol-3-phosphate + L-Inositol in the cytosol. sn-Glycero-3-phospho-1-inositol glycerophosphohydrolase (EC 3.1.4.44, 3.1.4.46), no gene assigned.
- H2O + S-Ribosylhomocysteine -> D-Ribose + Homocysteine in the cytosol. S-(5-deoxy-D-ribos-5-yl)-L-homocysteine homocysteine-lyase (EC 4.4.1.21), no gene assigned.
- Citrate <-> Isocitrate in the cytosol. citrate hydro-lyase (EC 4.2.1.3), no gene assigned.
- H2O + Ceramide -> Carboxylic acid + Sphingoid in the cytosol. N-Acylsphingosine amidohydrolase (EC 3.5.1.23), no gene assigned.
- H2O + Lactose-6-phosphate -> Phosphate + H+ + LACT in the cytosol. Lactose 6-phosphate galactohydrolase (EC 3.2.1.23), no gene assigned.
- H2O + LACT -> D-Glucose + Galactose in the cytosol. Lactose galactohydrolase (EC 3.2.1.108, 3.2.1.23), no gene assigned.
- beta D-Galactose <-> Galactose in the cytosol. aldose-1-epimerase (EC 5.1.3.3), no gene assigned.
- NADH + H+ + 2-Butenoate -> NAD + Butyrate in the cytosol. butanoate:NAD+ delta2-oxidoreductase (EC 1.3.1.31), no gene assigned.
- H2O + Brachiose -> 2 D-Glucose in the cytosol. Isomaltose 6-alpha-D-glucanohydrolase (EC 3.2.1.10), no gene assigned.
- H2O + N-Acetyl-O-acetylneuraminate -> Acetate + H+ + Neu5Ac in the cytosol. N-Acyl-O-acetylneuraminate O-acetylesterase (EC 3.1.1.53), no gene assigned.
- H2O + Pyrimidine 5'-nucleotide -> 3 H+ + ribose-5-phosphate + Pyrimidine in the cytosol. Pyrimidine-5'-nucleotide phosphoribo(deoxyribo)hydrolase (EC 3.2.2.10), no gene assigned.
- Phosphate + N-D-Ribosylpyrimidine <-> Pyrimidine + Ribose 1-phosphate in the cytosol. Pyrimidine-nucleoside:orthophosphate alpha-D-ribosyltransferase (EC 2.4.2.2), no gene assigned.
- Phosphate + H+ + Nebularine <-> Purine + Ribose 1-phosphate in the cytosol. Purine nucleoside:orthophosphate ribosyltransferase (EC 2.4.2.1), no gene assigned.
- NADPH + H+ + 5-Dehydroshikimate -> NADP + Shikimate in the cytosol. Shikimate:NADP+ 5-oxidoreductase (EC 1.1.1.25), no gene assigned.
- H2O + 3-Lysolecithin -> Carboxylic acid + H+ + Glycerophosphocholine in the cytosol. 2-Acyl-sn-glycero-3-phosphocholine acylhydrolase (EC 3.1.1.5), no gene assigned.
- H2O + D-O-Phosphoserine -> Phosphate + H+ + D-Serine in the cytosol. D-O-Phosphoserine phosphohydrolase (EC 3.1.3.3), no gene assigned.
- dTDPglucose <-> dTDP-galactose in the cytosol. dTDPglucose 4-epimerase (EC 5.1.3.2), no gene assigned.
- 2-Oxo-3-hydroxyisovalerate -> ALCTT in the cytosol. 2-Acetolactate methylmutase (EC 5.4.99.3, 1.1.1.86), no gene assigned.
- H2O + 3'-Ribonucleotide -> Phosphate + H+ + Ribonucleoside in the cytosol. 3'-Ribonucleotide phosphohydrolase (EC 3.1.3.6), no gene assigned.
- H2O + 2',3'-Cyclic nucleotide -> Nucleoside 3'-phosphate in the cytosol. Nucleoside-2',3'-cyclic-phosphate 3'-nucleotidohydrolase (EC 3.1.4.16), no gene assigned.
- H2O + Galactosylglycerol -> Glycerol + Galactose in the cytosol. Galactosylglycerol galactohydrolase (EC 3.2.1.23), no gene assigned.
- NAD + (S,S)-2,3-Butanediol <-> NADH + H+ + (S)-Acetoin in the cytosol. (S,S)-Butane-2,3-diol:NAD+ oxidoreductase (EC 1.1.1.76), no gene assigned.
- H2O + Digalactosylceramide -> Galactose + Cerebroside in the cytosol. Digalactosylceramide galactohydrolase (EC 3.2.1.22), no gene assigned.
- H2O + N-Acetylmuramoyl-Ala <-> L-Alanine + N-Acetyl-D-muramoate in the cytosol. N-Acetylmuramoyl-Ala amidohydrolase (EC 3.5.1.28), no gene assigned.
- H2O + N-Acetylmuramoyl-Ala <-> L-Alanine + N-Acetylmuramate in the cytosol. N-Acetylmuramoyl-Ala amidohydrolase (EC 3.5.1.28), no gene assigned.
- H2O + Globoside -> N-Acetyl-D-chondrosamine + Trihexosylceramide in the cytosol. Trihexosylceramide N-acetylhexosaminohydrolase (EC 3.2.1.52), no gene assigned.
- NADP + Phosphate + L-Glutamate1-semialdehyde <-> NADPH + L-Glutamyl 1-phosphate in the cytosol. (S)-4-Amino-5-oxopentanoate:NADP+ 5-oxidoreductase (EC 1.2.1.41), no gene assigned.
- H2O + Glycoprotein N-acetyl-D-glucosaminyl-phospho-D-mannose -> N-Acetyl-D-glucosamine + Glycoprotein phospho-D-mannose in the cytosol. Glycoprotein-N-acetyl-D-glucosaminyl-phospho-D-mannose (EC 3.1.4.45), no gene assigned.
- ATP + N-Acetyl-D-glucosamine <-> ADP + N-Acetyl-D-glucosamine1-phosphate in the cytosol. ATP:N-acetyl-D-glucosamine 1-phosphotransferase (EC 2.7.1.162), no gene assigned.
- H2O + N-Acetyl-D-glucosamine1-phosphate -> Phosphate + H+ + N-Acetyl-D-glucosamine in the cytosol. N-acetyl-D-glucosamine 1-phosphatase (periplasm) (EC 3.1.3.10), no gene assigned.
- H2O + Glycodeoxycholate <-> Glycine + Deoxycholate in the cytosol. Glycodeoxycholate amidohydrolase (EC 3.5.1.24), no gene assigned.
- H2O + L-Prolinylglycine <-> Glycine + L-Proline in the cytosol. aminopeptidase (pro-gly) (EC 3.4.11.2), no gene assigned.
- Glycine + H+ + L-Cysteine + D-Xylulose5-phosphate + O-Acetyl-L-homoserine -> 3 H2O + CO2 + NH3 + Pyruvate + Acetate + GABA + 4-Methyl-5--2-phosphoethyl-thiazole in the cytosol. thiazole phosphate synthesis (xylulose 5-phosphate), yeast-specific, no gene assigned.
- L-Proline + Ubiquinone-8 -> H+ + 1-Pyrroline-5-carboxylate + Ubiquinol-8 in the cytosol. proline oxidase (EC 1.5.1.2), no gene assigned.
- H2O + Taurodeoxycholate <-> Taurine + Deoxycholate in the cytosol. Taurodeoxycholate amidohydrolase (EC 3.5.1.24), no gene assigned.
- H2O + 1-Alkenylglycerophosphocholine -> H+ + Glycerophosphocholine + Alkenate in the cytosol. 1-(1-Alkenyl)-sn-glycero-3-phosphocholine acylhydrolase (EC 3.1.1.5), no gene assigned.
- H2O + ATP + Selenomethionine <-> Phosphate + PPi + Se-Adenosylselenomethionine in the cytosol. ATP:L-methione S-adenosyltransferase (EC 2.5.1.6), no gene assigned.
- NADPH + H+ + GDP-4-oxo-L-rhamnose -> NADP + GDP-L-rhamnose in the cytosol. dTDP-6-deoxy-L-mannose:NADP+ 4-oxidoreductase (EC 1.1.1.133), no gene assigned.
- NAD + 5beta-Cholestane-3alpha,7alpha,26-triol <-> NADH + H+ + 3alpha,7alpha-Dihydroxy-5beta-cholestan-26-al in the cytosol. rxn03282 (EC 1.1.1.1), no gene assigned.
- ATP + Adenylylselenate <-> ADP + H+ + 3'-Phosphoadenylylselenate in the cytosol. ATP:adenylylsulfate 3'-phosphotransferase (EC 2.7.1.25), no gene assigned.
- H2O + Selenocystathionine <-> NH3 + 2-Oxobutyrate + Selenocysteine in the cytosol. Selenocystathionine Lysteine-lyase (deaminating) (EC 4.4.1.1), no gene assigned.
- 2 H2O + 4 H+ + Bilirubin-bisglucuronoside -> 2 Glucuronate + D-Urobilinogen in the cytosol. Bilirubin beta-diglucuronide glucuronosohydrolase (EC 3.2.1.31), no gene assigned.
- 2 H2O + 6 H+ + Bilirubin-bisglucuronoside + Donor <-> 2 Glucuronate + D-Urobilinogen + Oxidized donor in the cytosol. Bilirubin beta-diglucuronide glucuronosohydrolase (EC 1.-.-.-, 3.2.1.31), no gene assigned.
- ATP + NH3 + Undecaprenyl-diphospho-N-acetylmuramoyl--N-acetylglucosamine-L-ala-D-glu-meso-2-6-diaminopimeloyl-D-ala-D-ala -> ADP + Phosphate + H+ + Undecaprenyl-diphospho-N-acetylmuramoyl-(N-acetylglucosamine)-L-alanyl-D-glutaminyl-meso-2,6-diaminopimeloyl-D-alanyl-D-alanine in the cytosol. Undecaprenyl-diphospho-N-acetylmuramoyl-(N-acetylglucosamine)- (EC 6.3.1.2), no gene assigned.
- H2O + GA1 -> Galactose + GA2 in the cytosol. Gal-beta1->3GalNAc-beta1->4Gal-beta1->4Glc-beta1->1'Cer (EC 3.2.1.23), no gene assigned.
- H2O + GA2 -> N-Acetyl-D-chondrosamine + LacCer in the cytosol. beta-D-Galactosyl-1,4-beta-D-glucosylceramide (EC 3.2.1.52), no gene assigned.
- H2O + GQ1 -> Neu5Ac + GT1b in the cytosol. Acylneuraminyl hydrolase (EC 3.2.1.18), no gene assigned.
- H2O + GT1b -> Neu5Ac + GD1b in the cytosol. rxn03467 (EC 3.2.1.18), no gene assigned.
- trans-3-Chloro-2-propene-1-ol -> 2 H+ + 3-Chloroallyl aldehyde in the cytosol. rxn03548 (EC 1.1.1.1), no gene assigned.
- cis-3-Chloro-2-propene-1-ol -> 2 H+ + 3-Chloroallyl aldehyde in the cytosol. rxn03549 (EC 1.1.1.1), no gene assigned.
- Isopentenyldiphosphate + all-trans-Hexaprenyl diphosphate -> PPi + all-trans-Heptaprenyl diphosphate in the cytosol. trans-hexaprenyltranstransferase (EC 2.5.1.30), no gene assigned.
- Isopentenyldiphosphate + all-trans-Heptaprenyl diphosphate -> PPi + Farnesylfarnesylgeraniol in the cytosol. rxn12008 (EC 2.5.1.-), no gene assigned.
- Isopentenyldiphosphate + Farnesylfarnesylgeraniol -> PPi + Solanesyl diphosphate in the cytosol. (E)-octaprenyl-diphosphate:isopentenyl-diphosphate (EC 2.5.1.11), no gene assigned.
- Isopentenyldiphosphate + Solanesyl diphosphate -> PPi + all trans Decaprenyl diphosphate in the cytosol. (E)-nonaprenyl-diphosphate:isopentenyl-diphosphatenonaprenyltranstransferase (EC 2.5.1.-), no gene assigned.
- Isopentenyldiphosphate + all trans Decaprenyl diphosphate -> PPi + Bactoprenyl diphosphate in the cytosol. di-trans,poly-cis-decaprenyl-diphosphate:isopentenyl-diphosphate (EC 2.5.1.31), no gene assigned.
- Undecaprenyl-diphospho-N-acetylmuramoyl--N-acetylglucosamine-L-ala-D-glu-meso-2-6-diaminopimeloyl-D-ala-D-ala + two linked disacharide pentapeptide murein units (uncrosslinked, middle of chain) <-> Bactoprenyl diphosphate + three linked disacharide pentapeptide murein units (uncrosslinked, middle of chain) in the cytosol. murein polymerizing transglycosylase 2 (three linked units), no gene assigned.
- three linked disacharide pentapeptide murein units (uncrosslinked, middle of chain) <-> 2 D-Alanine + three disacharide linked murein units (pentapeptide crosslinked tetrapeptide (A2pm->D-ala) tetrapeptide corsslinked tetrapeptide (A2pm->D-ala)) (middle of chain) in the cytosol. murein crosslinking transpeptidase 1A:(A2pm->D-ala) (periplasm), no gene assigned.
- H2O + two disacharide linked murein units, pentapeptide crosslinked tetrapeptide (A2pm->D-ala) (middle of chain) <-> D-Alanine + two disacharide linked murein units, tetrapeptide corsslinked tetrapeptide (A2pm->D-ala) (middle of chain) in the cytosol. murein D,D-carboxypeptidase (murein5px4p) (periplasm) (EC 3.4.16.4), no gene assigned.
- H2O + three disacharide linked murein units (pentapeptide crosslinked tetrapeptide (A2pm->D-ala) tetrapeptide corsslinked tetrapeptide (A2pm->D-ala)) (middle of chain) <-> D-Alanine + three disacharide linked murein units (tetrapeptide crosslinked tetrapeptide (A2pm->D-ala) & tetrapeptide corsslinked tetrapeptide (A2pm->D-ala)) (middle of chain) in the cytosol. murein D,D-carboxypeptidase (murein5px4px4p) (periplasm) (EC 3.4.16.4), no gene assigned.
- H2O + two linked disacharide pentapeptide murein units (uncrosslinked, middle of chain) <-> D-Alanine + two linked disacharide pentapeptide and tetrapeptide murein units (uncrosslinked, middle of chain) in the cytosol. murein D,D-carboxypeptidase (murein5p5p) (periplasm) (EC 3.4.16.4), no gene assigned.
- H2O + two linked disacharide pentapeptide and tetrapeptide murein units (uncrosslinked, middle of chain) <-> D-Alanine + two linked disacharide tetrapeptide murein units (uncrosslinked, middle of chain) in the cytosol. murein D,D-carboxypeptidase (murein5p4p) (periplasm) (EC 3.4.16.4), no gene assigned.
- H2O + two linked disacharide pentapeptide and tripeptide murein units (uncrosslinked, middle of chain) <-> D-Alanine + two linked disacharide tetrapeptide and tripeptide murein units (uncrosslinked, middle of chain) in the cytosol. murein D,D-carboxypeptidase (murein5p3p) (periplasm) (EC 3.4.16.4), no gene assigned.
- H2O + two linked disacharide tetrapeptide and tripeptide murein units (uncrosslinked, middle of chain) <-> D-Alanine + two linked disacharide tripeptide murein units (uncrosslinked, middle of chain) in the cytosol. murein L,D-carboxypeptidase (murein4p3p) (periplasm) (EC 3.4.17.13), no gene assigned.
- 45 ATP + 45 D-Alanine + Prenol-45n teichoic acid -> 45 PPi + 45 AMP + Prenol-45n teichoic acid-alanine substituted in the cytosol. D-alanine-poly(phosphoribitol) ligase (EC 6.1.1.13), no gene assigned.
- H2O + two disacharide linked murein units, pentapeptide crosslinked tetrapeptide (A2pm->D-ala) (middle of chain) <-> two linked disacharide pentapeptide and tetrapeptide murein units (uncrosslinked, middle of chain) in the cytosol. murein D,D-endopeptidase (murein5px4p) (periplasm), no gene assigned.
- ATP + DKH <-> ADP + DKHP in the cytosol. ATP:5-dehydro-2-deoxy-D-gluconate 6-phosphotransferase (EC 2.7.1.92), no gene assigned.
- NADH + 2 O2 + 2 NO -> NAD + H+ + 2 Nitrate in the cytosol. nitric oxide, NAD(P)H2:oxygen oxidoreductase (EC 1.14.12.17), no gene assigned.
- NADPH + 2 O2 + 2 NO -> NADP + H+ + 2 Nitrate in the cytosol. nitric oxide, NADPH2:oxygen oxidoreductase (EC 1.14.12.17), no gene assigned.
- H2O + 5'-Ribonucleotide -> Phosphate + H+ + Ribonucleoside in the cytosol. 5'-ribonucleotide phosphohydrolase (EC 3.1.3.5), no gene assigned.
- ATP + CoA + H+ + fa1 -> PPi + AMP + fa1coa in the cytosol. FACOAL140(ISO) (EC 6.2.1.3), no gene assigned.
- ATP + CoA + H+ + fa4 -> PPi + AMP + fa4coa in the cytosol. FACOAL150(anteiso) (EC 6.2.1.3), no gene assigned.
- ATP + CoA + H+ + fa3 -> PPi + AMP + fa3coa in the cytosol. FACOAL150(ISO) (EC 6.2.1.3), no gene assigned.
- ATP + CoA + H+ + fa6 -> PPi + AMP + fa6coa in the cytosol. FACOAL160(ISO) (EC 6.2.1.3), no gene assigned.
- ATP + CoA + H+ + fa12 -> PPi + AMP + fa12coa in the cytosol. FACOAL170(anteiso) (EC 6.2.1.3), no gene assigned.
- ATP + CoA + H+ + fa11 -> PPi + AMP + fa11coa in the cytosol. FACOAL170(ISO) (EC 6.2.1.3), no gene assigned.
- H2O2 + 2 Cl- + 2 RH <-> 2 H2O + 2 RCl in the cytosol. Chloride:hydrogen-peroxide oxidoreductase (EC 1.11.1.10), no gene assigned.
- H2O2 + Cl- + RH <-> 2 H2O + RCl in the cytosol. chloride:hydrogen-peroxide oxidoreductase (EC 1.11.1.10), no gene assigned.
- NADH + NH3 + 2-Oxo acid -> H2O + NAD + alpha-Amino acid in the cytosol. rxn05778 (EC 1.4.1.1, 1.4.1.2, 1.4.1.3, 1.4.1.4, 1.4.1.5, 1.4.1.7, 1.4.1.8, 1.4.1.9, 1.4.1.10, 1.4.1.12, 1.4.1.15, 1.4.1.19, 1.4.1.20), no gene assigned.
- NADPH + NH3 + 2-Oxo acid -> H2O + NADP + alpha-Amino acid in the cytosol. rxn05779 (EC 1.4.1.1, 1.4.1.2, 1.4.1.3, 1.4.1.4, 1.4.1.5, 1.4.1.7, 1.4.1.8, 1.4.1.9, 1.4.1.10, 1.4.1.12, 1.4.1.15, 1.4.1.19, 1.4.1.20), no gene assigned.
- NADH + H+ + Ketone -> NAD + Secondary alcohol in the cytosol. Secondary_alcohol:NAD+ oxidoreductase (EC 1.1.1.1), no gene assigned.
- H2O + Phosphate monoester -> Phosphate + Alcohol + H+ in the cytosol. Orthophosphoric-monoester phosphohydrolase (alkaline optimum) (EC 3.1.3.1, 3.1.3.2), no gene assigned.
- 2 S-Adenosyl-L-methionine + S + Dethiobiotin -> 2 L-Methionine + BIOT + 2 5'-Deoxyadenosine in the cytosol. Dethiobiotin:sulfur sulfurtransferase (EC 2.8.1.6), no gene assigned.
- S-Adenosyl-L-methionine + Dihydroflavodoxin + [Formate C-acetyltransferase]-glycine <-> L-Methionine + 5'-Deoxyadenosine + Flavodoxin semiquinone + [Formate C-acetyltransferase]-glycin-2-yl radical in the cytosol. Formate acetyltransferase-glycine (EC 1.97.1.4), no gene assigned.
- H2O + L-Methionine + trdox <-> trdrd + L-Methionine (R)-S-oxide in the cytosol. L-methionine:thioredoxin-disulfide S-oxidoreductase [L-methionine (EC 1.8.4.14), no gene assigned.
- H2S2O3 + O-Acetyl-L-serine + trdrd -> Acetate + Sulfite + L-Cysteine + trdox in the cytosol. cysteine synthase (Thiosulfate) (EC 4.2.99.8, 2.5.1.47, 2.5.1.49), no gene assigned.
- trdrd + Ribonucleoside diphosphate -> H2O + 2'-Deoxyribonucleoside diphosphate + trdox in the cytosol. 2'-Deoxyribonucleoside diphosphate:oxidized-thioredoxin (EC 1.17.4.1), no gene assigned.
- Ribonucleoside triphosphate + trdrd -> H2O + 2'-Deoxyribonucleoside triphosphate + trdox in the cytosol. 2'-Deoxyribonucleoside triphosphate:oxydized-thioredoxin (EC 1.17.4.2), no gene assigned.
- 2 NADH + H+ + L-Histidine -> H2O + 2 NAD + L-Histidinal in the cytosol. L-Histidinal:NAD+ oxidoreductase (EC 1.1.1.23), no gene assigned.
- 2 H2O + Lecithin -> 2 Carboxylic acid + 2 H+ + Glycerophosphocholine in the cytosol. 2-Lysophosphatidylcholine acylhydrolase (EC 3.1.1.5), no gene assigned.
- (2R,3S)-2,3-Dimethylmalate -> Pyruvate + Propionate in the cytosol. 2,3-Dimethylmalate pyruvate-lyase (EC 4.1.3.32), no gene assigned.
- H2O + Triglyceride -> Carboxylic acid + H+ + 1,2-Diacyl-sn-glycerol in the cytosol. triacylglycerol acylhydrolase (EC 3.1.1.3, 3.1.1.34, 3.1.1.79), no gene assigned.
- H2O + 1,2-Diacyl-sn-glycerol -> Carboxylic acid + H+ + 2-Glyceride in the cytosol. 1,2-Diacyl-sn-glycerol acylhydrolase (EC 3.1.1.3), no gene assigned.
- NADH + H+ + Q -> NAD + QH2 in the cytosol. NADH:ubiquinone oxidoreductase (EC 1.6.5.3), no gene assigned.
- Q + Reduced electron-transferring flavoprotein <-> QH2 + Electron-transferring flavoprotein in the cytosol. Electron-transferring-flavoprotein:ubiquinone oxidoreductase (EC 1.5.5.1), no gene assigned.
- ADP + H+ + Protein N-pros-phosphohistidine -> ATP + Protein histidine in the cytosol. ATP:protein-L-histidine N(pi)-phosphotransferase (EC 2.7.13.1), no gene assigned.
- UDP-N-acetylglucosamine + 1-Phosphatidyl-myo-inositol <-> UDP + N-Acetyl-D-glucosaminylphosphatidylinositol in the cytosol. UDP-N-acetyl-D-glucosamine:phosphatidylinositol (EC 2.4.1.198), no gene assigned.
- S-Adenosyl-L-methionine + DNA adenine -> S-Adenosyl-homocysteine + H+ + DNA 6-methylaminopurine in the cytosol. rxn06285 (EC 2.1.1.72), no gene assigned.
- tRNA uridine -> tRNA pseudouridine in the cytosol. tRNA-uridine uracilmutase (EC 5.4.99.12), no gene assigned.
- H2O + alpha-L-Fucoside -> Alcohol + L-Fucose in the cytosol. alpha-L-fucoside fucohydrolase (EC 3.2.1.51), no gene assigned.
- H2O + ADP-D-ribosyl-[dinitrogen reductase] <-> ADP-D-ribose + [Dinitrogen reductase] in the cytosol. ADP-D-ribosyl-[dinitrogen reductase] ADPribosylhydrolase (EC 3.2.2.24), no gene assigned.
- H2O + GM3 -> Neu5Ac + LacCer in the cytosol. rxn06394 (EC 3.2.1.18), no gene assigned.
- ATP + NH3 + Diphthine -> ADP + Phosphate + H+ + Diphthamide in the cytosol. Diphthine:ammonia ligase (ADP-forming) (EC 6.3.2.22), no gene assigned.
- Base Q + tRNA guanine -> H+ + Guanine + tRNA queuine in the cytosol. tRNA-guanine:queuine tRNA-ribosyltransferase (EC 2.4.2.29), no gene assigned.
- H2O + Monoamide of a dicarboxylic acid -> NH3 + Dicarboxylate in the cytosol. Monoamide of a dicarboxylic acid amidohydrolase (EC 3.5.1.3), no gene assigned.
- H2O + (S)-2-Haloacid <-> 2 H+ + Halide + (R)-2-Hydroxyacid in the cytosol. (S)-2-haloacid halidohydrolase (EC 3.8.1.2, 3.8.1.10), no gene assigned.
- NAD + Protein dithiol -> NADH + H+ + Protein disulfide in the cytosol. NADH:protein-disulfide oxidoreductase (EC 1.8.1.8), no gene assigned.
- NADP + Protein dithiol <-> NADPH + H+ + Protein disulfide in the cytosol. NADPH:protein-disulfide oxidoreductase (EC 1.8.1.8), no gene assigned.
- S-Adenosyl-L-methionine + Histone-L-lysine -> S-Adenosyl-homocysteine + H+ + Histone N6-methyl-L-lysine in the cytosol. S-Adenosyl-L-methionine:histone-L-lysine N6-methyltransferase (EC 2.1.1.43), no gene assigned.
- UDP-glucose + (Glycerophosphate)n <-> UDP + alpha-D-Glucosylpoly(glycerol phosphate) in the cytosol. UDPglucose:poly(glycerol-phosphate) alpha-D-glucosyltransferase (EC 2.4.1.52), no gene assigned.
- H2O + S-(2-Hydroxyacyl)glutathione -> GSH + 2-Hydroxy carboxylate in the cytosol. S-(2-Hydroxyacyl)glutathione hydrolase (EC 3.1.2.6), no gene assigned.
- 2 GSH + 2 H+ + Arsenate <-> H2O + Oxidized glutathione + Arsenite in the cytosol. arsenate reductase (EC 1.20.4.1), no gene assigned.
- H2O + N-Substituted aminoacyl-tRNA -> H+ + tRNA + N-Substituted amino acid in the cytosol. Aminoacyl-tRNA aminoacylhydrolase (EC 3.1.1.29), no gene assigned.
- ATP + H2CO3 + Holo-[carboxylase] <-> ADP + Phosphate + H+ + Carboxybiotin-carboxyl-carrier protein in the cytosol. biotin-carboxyl-carrier-protein:carbon-dioxide ligase (ADP-forming) (EC 6.3.4.14), no gene assigned.
- H2O + DGDG -> Galactose + MGDG in the cytosol. Digalactosyl-diacylglycerol galactohydrolase (EC 3.2.1.22), no gene assigned.
- H2O + GD1a -> Neu5Ac + GM1 in the cytosol. rxn06760 (EC 3.2.1.18), no gene assigned.
- H2O + GM1 -> Galactose + GM2 in the cytosol. D-Galactosyl-N-acetyl-D-galactosaminyl-(N-acetylneuraminyl)-D- (EC 3.2.1.23), no gene assigned.
- H2O + GM2 -> Neu5Ac + GA2 in the cytosol. rxn06752 (EC 3.2.1.18), no gene assigned.
- H2O + Cyanoglycoside -> D-Glucose + Cyanohydrin in the cytosol. Cyanoglycoside glucohydrolase (EC 3.2.1.21), no gene assigned.
- cis-3-Chloro-2-propene-1-ol -> 2 H+ + cis-3-Chloroallyl aldehyde in the cytosol. rxn06889 (EC 1.1.1.1), no gene assigned.
- H2O + Formyl-L-methionyl peptide <-> Formate + H+ + Methionyl peptide in the cytosol. Formyl-L-methionyl peptide amidohydrolase (EC 3.5.1.88), no gene assigned.
- 2 H+ + O2- + Reduced rubredoxin <-> H2O2 + Oxidized rubredoxin in the cytosol. rubredoxin:superoxide oxidoreductase (EC 1.15.1.2), no gene assigned.
- H2O + Amide -> NH3 + Carboxylic acid in the cytosol. rxn07056 (EC 3.5.1.1, 3.5.1.2, 3.5.1.3, 3.5.1.4, 3.5.1.5, 3.5.1.6, 3.5.1.12, 3.5.1.19, 3.5.1.20, 3.5.1.29, 3.5.1.30, 3.5.1.35, 3.5.1.38, 3.5.1.42, 3.5.1.43, 3.5.1.44), no gene assigned.
- UDPglucuronate + N-Acetyl-beta-D-galactosaminyl-(1->4)-beta-D- glucuronosylproteoglycan <-> UDP + beta-D-Glucuronosyl-(1->3)-N-acetyl-beta-D-galactosaminyl-(1->4)- beta-D-glucuronosylproteoglycan in the cytosol. alpha-D-glucuronate:N-acetyl-beta-D-galactosaminyl-(1->4)-beta-D- (EC 2.4.1.226), no gene assigned.
- NADPH + H+ + 3-oxo-cis-dodec-5-enoyl-[acyl-carrier protein] -> NADP + (R)-3-hydroxy-cis-dodec-5-enoyl-[acyl-carrier protein] in the cytosol. 3-oxoacyl-[acyl-carrier-protein] reductase (n-C12:1) (EC 1.1.1.100), no gene assigned.
- NADPH + H+ + 3-oxo-cis-myristol-7-eoyl-[acyl-carrier protein] -> NADP + (R)-3-hydroxy-cis-myristol-7-eoyl-[acyl-carrier protein] in the cytosol. 3-oxoacyl-[acyl-carrier-protein] reductase (n-C14:1) (EC 1.1.1.100), no gene assigned.
- NADPH + H+ + 3-oxo-cis-palm-9-eoyl-[acyl-carrier protein] -> NADP + (R)-3-hydroxy-cis-palm-9-eoyl-[acyl-carrier protein] in the cytosol. 3-oxoacyl-[acyl-carrier-protein] reductase (n-C16:1) (EC 1.1.1.100), no gene assigned.
- NADPH + H+ + 3-Oxooctadecanoyl-[acyl-carrier protein] -> NADP + R-3-Hydroxyoctadecanoyl-acyl-carrierprotein- in the cytosol. 3-oxoacyl-[acyl-carrier-protein] reductase (n-C18:0) (EC 1.1.1.100), no gene assigned.